L-tryptophan degradation via kynurenine pathway in Bombus vosnesenskii

Class: Amino-acid degradation. Proteins placed by automatic annotation (unreviewed entries).

Sub-pathway: L-kynurenine from L-tryptophan
Step 1 of 2: tryptophan 2,3-dioxygenase (EC 1.13.11.11). Genes: LOC117236722 (A0A6J3KUI1)
  L-tryptophan + O2 = N-formyl-L-kynurenine [RHEA:24536]
